Organism: Actinoplanes derwentensis. Proteins placed by automatic annotation (unreviewed entries).

Member: glucuronate isomerase (EC 5.3.1.12). Genes: SAMN04489716_2462 (A0A1H1XH78)
  D-glucuronate = D-fructuronate [RHEA:13049]
Member: glucuronate isomerase (EC 5.3.1.12). Genes: uxaC (SAMN04489716_0074, A0A1H1PND9)
  D-glucuronate = D-fructuronate [RHEA:13049]
  aldehydo-D-galacturonate = keto-D-tagaturonate [RHEA:27702]

Pathway: pentose and glucuronate interconversion (carbohydrate metabolism) in Actinoplanes derwentensis.
